Organism: Amborella trichopoda
Source: MapMan bin assignment (PLAZA 5.0)

Genes assigned to this bin (1):
- ATR0737G173

MapMan bin: Vesicle trafficking > post-Golgi trafficking > vesicle tethering > HOPS/CORVET tethering complexes > component VPS18
Identifier: 22.3.4.9.3
Parent bin: Vesicle trafficking > post-Golgi trafficking > vesicle tethering > HOPS/CORVET tethering complexes
